# Virion - Human immunodeficiency virus - Numida meleagris (helmeted guineafowl)
KEGG pathway nmel03260
Organism: Numida meleagris (helmeted guineafowl) (Eukaryotes > Animals > Birds > Galliformes)
The steps and any description are KEGG's general ones. This genome's genes are matched to them by orthology.
Class: Genetic Information Processing > Information processing in viruses

[Genes]
- CD4 (110398410): T-cell surface glycoprotein CD4 isoform X1 [K06454]
- 110393466: C-C chemokine receptor type 5-like [K04180]
- 110394574: C-C chemokine receptor type 2-like [K04180]
- CXCR4 (110400376): C-X-C chemokine receptor type 4 [K04189]
